Organism: Stecheria intestinalis. Proteins placed by automatic annotation (unreviewed entries).

Sub-pathway: D-glyceraldehyde 3-phosphate and acetaldehyde from 2-deoxy-alpha-D-ribose 1-phosphate
Step 2 of 2: deoxyribose-phosphate aldolase (EC 4.1.2.4). Genes: deoC (FYJ51_00435, A0A7X2TF48)
  2-deoxy-D-ribose 5-phosphate = D-glyceraldehyde 3-phosphate + acetaldehyde [RHEA:12821]

Pathway: 2-deoxy-D-ribose 1-phosphate degradation (carbohydrate degradation) in Stecheria intestinalis.
